Aminoacyl-tRNA biosynthesis - Thiomicrospira aerophila
KEGG pathway tao00970
Organism: Thiomicrospira aerophila (Prokaryotes > Bacteria > other Gammaproteobacteria > Thiomicrospira)
Derived from the reference map by orthology, which does not show that the pathway is active here.
Class: Genetic Information Processing > Translation

Reactions:
* L-Asparaginyl-tRNA(Asn) => L-Aspartyl-tRNA(Asn). L-Asparaginyl-tRNA(Asn) + L-Glutamate + Orthophosphate + ADP <=> L-Aspartyl-tRNA(Asn) + L-Glutamine + ATP + H2O (R04212, EC 6.3.5.6). Catalysed by aspartyl-tRNA(Asn)/glutamyl-tRNA(Gln) amidotransferase subunit A: THIAE_02450; aspartyl-tRNA(Asn)/glutamyl-tRNA(Gln) amidotransferase subunit B: gatB (THIAE_02455).
* Glutaminyl-tRNA => L-Glutamyl-tRNA(Gln). Glutaminyl-tRNA + L-Glutamate + Orthophosphate + ADP <=> L-Glutamyl-tRNA(Gln) + L-Glutamine + ATP + H2O (R03905, EC 6.3.5.7). Catalysed by aspartyl-tRNA(Asn)/glutamyl-tRNA(Gln) amidotransferase subunit A: THIAE_02450; aspartyl-tRNA(Asn)/glutamyl-tRNA(Gln) amidotransferase subunit B: gatB.
* L-Glutamate => L-Glutamyl-tRNA(Glu). tRNA(Glu) + L-Glutamate + ATP <=> L-Glutamyl-tRNA(Glu) + Diphosphate + AMP (R05578, EC 6.1.1.17). Catalysed by glutamyl-tRNA synthetase: gltX (THIAE_06990).

Other genes on the map:
* THIAE_01510: tRNA-Ala [K14218]
* THIAE_05220: tRNA-Ala [K14218]
* THIAE_06555: tRNA-Ala [K14218]
* THIAE_06895: tRNA-Arg [K14219]
* THIAE_07410: tRNA-Arg [K14219]
* THIAE_08505: tRNA-Arg [K14219]
* THIAE_09200: tRNA-Arg [K14219]
* THIAE_08750: tRNA-Asn [K14220]
* THIAE_05705: tRNA-Asp [K14221]
* THIAE_05715: tRNA-Asp [K14221]
* THIAE_05140: tRNA-Cys [K14222]
* THIAE_08805: tRNA-Gln [K14223]
* THIAE_05205: tRNA-Glu [K14224]
* THIAE_05215: tRNA-Glu [K14224]
* THIAE_00670: tRNA-Gly [K14225]
* THIAE_05145: tRNA-Gly [K14225]
* THIAE_05210: tRNA-Gly [K14225]
* THIAE_06900: tRNA-His [K14226]
* THIAE_01505: tRNA-Ile [K14227]
* THIAE_06560: tRNA-Ile [K14227]
* THIAE_00080: tRNA-Leu [K14228]
* THIAE_05135: tRNA-Leu [K14228]
* THIAE_05750: tRNA-Leu [K14228]
* THIAE_06370: tRNA-Leu [K14228]
* THIAE_03845: tRNA-Lys [K14229]
* THIAE_06290: tRNA-Met [K14230]
* THIAE_08605: tRNA-Met [K14230]
* THIAE_08780: tRNA-Met [K14230]
* THIAE_00085: tRNA-Phe [K14231]
* THIAE_04000: tRNA-Pro [K14232]
* THIAE_06890: tRNA-Pro [K14232]
* THIAE_02725: tRNA-Ser [K14233]
* THIAE_03975: tRNA-Ser [K14233]
* THIAE_07415: tRNA-Ser [K14233]
* THIAE_00675: tRNA-Thr [K14234]
* THIAE_01535: tRNA-Thr [K14234]
* THIAE_00685: tRNA-Trp [K14235]
* THIAE_00665: tRNA-Tyr [K14236]
* THIAE_05710: tRNA-Val [K14237]
* THIAE_05720: tRNA-Val [K14237]
* THIAE_05755: tRNA-Val [K14237]
* THIAE_02445: glutamyl-tRNA amidotransferase subunit
